Organism: Achromobacter insuavis. Proteins placed by automatic annotation (unreviewed entries).

Sub-pathway: UDP from UMP (UMPK route)
Step 1 of 1: UMP kinase (EC 2.7.4.22). Genes: pyrH (LMG26845_03054, A0A6J5A6Y8)
  UMP + ATP = UDP + ADP [RHEA:24400]

Sub-pathway: CTP from UDP
Step 2 of 2: CTP synthase (glutamine hydrolyzing) (EC 6.3.4.2). Genes: pyrG (LMG26845_03865, A0A6J5HBY5)
  UTP + L-glutamine + ATP + H2O = CTP + L-glutamate + ADP + phosphate + 2 H(+) [RHEA:26426]
  L-glutamine + H2O = L-glutamate + NH4(+) [RHEA:15889]
  UTP + NH4(+) + ATP = CTP + ADP + phosphate + 2 H(+) [RHEA:16597]

Pathway: CTP biosynthesis via de novo pathway (pyrimidine metabolism) in Achromobacter insuavis.
